Methylglyoxal Degradation IV (SMP0531585)

Organism: Barnesiella intestinihominis YIT 11860
Category: Metabolite Pathway / Metabolic
Propagated by homology from SMP0002090

Description
Methylglyoxal, also known as pyruvaldehyde, is a cytotoxic compound derived from pyruvic acid. In E. coli, there are at least eight pathways that are responsible for the detoxification of methylglyoxal. The first reaction in this pathway is the reduction of pyruvaldehyde to (S)-lactaldehyde, along with the cofactor NADH, catalyzed by 2,5-diketo-D-gluconic acid reductase subunits A and B. Following this, (S)-lactaldehyde is dehydrogenated into L-lactic acid by the lactaldehyde dehydrogenase enzyme, also using NAD as a cofactor. Finally, L-lactic acid is converted to pyruvic acid by L-lactate dehydrogenase in a reaction involving the reduction of an electron acceptor. Pyruvic acid is then used in glycolysis and pyruvate dehydrogenase pathways.

Proteins
NADP-dependent oxidoreductase; ALDEHYDE DEHYDROGENASE; Inosine-5'-monophosphate dehydrogenase; Pyruvate dehydrogenase

Genes in the diagram
HMPREF9448_02024, HMPREF9448_02023, HMPREF9448_01791, guaB

Compounds and other labels in the diagram
(S)-lactaldehyde; Hydrogen Ion; L-Lactic acid; L-Threonine; NAD; NADH; NADP; NADPH; oxidized electron acceptor; Protein; Pyruvaldehyde; Pyruvic acid; Reduced acceptor; Water